Pathway: Styrene degradation - Serpentinimonas maccroryi
KEGG pathway cbab00643
Organism: Serpentinimonas maccroryi (Prokaryotes > Bacteria > Betaproteobacteria > Serpentinimonas)
Genes are placed on KEGG's reference pathway by orthology. The organism may not use every step.
Class: Metabolism > Xenobiotics biodegradation and metabolism

## Reactions
- Lactoyl-CoA => (S)-Lactate. Lactoyl-CoA + Acetate <=> (S)-Lactate + Acetyl-CoA (R05508, EC 2.8.3.1). Catalysed by propionate CoA-transferase: SMCB_0810.
- Acrylamide => Acrylic acid. Acrylic acid + Ammonia <=> Acrylamide + H2O (R05551, EC 3.5.1.4). Catalysed by amidase: SMCB_0979.
- 2-Phenylacetamide => Phenylacetic acid. 2-Phenylacetamide + H2O <=> Phenylacetic acid + Ammonia (R02540, EC 3.5.1.4). Catalysed by amidase: SMCB_0979.
